Cell wall organisation > pectin > rhamnogalacturonan II > biosynthesis
Miscanthus sinensis, MapMan bin assignment (PLAZA 5.0)

Identifier: 21.3.3.1
Parent bin: Cell wall organisation > pectin > rhamnogalacturonan II
Child terms with annotated genes: Cell wall organisation > pectin > rhamnogalacturonan II > biosynthesis > 1,3-alpha-D-xylosyltransferase (2); Cell wall organisation > pectin > rhamnogalacturonan II > biosynthesis > 2-keto-3-deoxymanno-octulosonic acid (KDO) biosynthesis (8)

Cell wall organisation > pectin > rhamnogalacturonan II > biosynthesis > 1,3-alpha-D-xylosyltransferase (2):
Misin16G114700, Misin17G126400

Cell wall organisation > pectin > rhamnogalacturonan II > biosynthesis > 2-keto-3-deoxymanno-octulosonic acid (KDO) biosynthesis (8):
Misin03G217100, Misin04G238500, Misin07G045900, Misin08G046500, Misin14G074800, Misin15G090800, Misin16G226400, Misin17G239400
